Cell wall organisation > hemicellulose > xyloglucan > biosynthesis
Schrenkiella parvula, MapMan bin assignment (PLAZA 5.0)

Identifier: 21.2.1.1
Parent bin: Cell wall organisation > hemicellulose > xyloglucan
Child terms with annotated genes: Cell wall organisation > hemicellulose > xyloglucan > biosynthesis > 1,4-beta-glucan synthase (CSLC) (4); Cell wall organisation > hemicellulose > xyloglucan > biosynthesis > 1,6-alpha-xylosyltransferase (XXT) (5); Cell wall organisation > hemicellulose > xyloglucan > biosynthesis > 1,2-beta-galactosyltransferase (MUR3) (1); Cell wall organisation > hemicellulose > xyloglucan > biosynthesis > 1,2-alpha-fucosyltransferase (FUT) (8); Cell wall organisation > hemicellulose > xyloglucan > biosynthesis > galacturonosyltransferase (XUT1) (5); Cell wall organisation > hemicellulose > xyloglucan > biosynthesis > galactosyltransferase (XLT2) (1)

Cell wall organisation > hemicellulose > xyloglucan > biosynthesis > 1,4-beta-glucan synthase (CSLC) (4):
Sp2g17090 Sp4g03610 Sp6g10350 Sp7g29420

Cell wall organisation > hemicellulose > xyloglucan > biosynthesis > 1,6-alpha-xylosyltransferase (XXT) (5):
- Sp1g16670
- Sp6g02410
- Sp5g00800
- Sp6g35180
- Sp5g29540

Cell wall organisation > hemicellulose > xyloglucan > biosynthesis > 1,2-beta-galactosyltransferase (MUR3) (1):
- Sp3g33620

Cell wall organisation > hemicellulose > xyloglucan > biosynthesis > 1,2-alpha-fucosyltransferase (FUT) (8):
- Sp3g28690
- Sp1g12420
- Sp1g12440
- Sp2g14150
- Sp1g12430
- Sp1g12450
- Sp5g29580
- Sp2g14140

Cell wall organisation > hemicellulose > xyloglucan > biosynthesis > galacturonosyltransferase (XUT1) (5):
- Sp2g01160
- SpUn0010_0170
- Sp7g00690
- SpUn0010_0180
- Sp7g00700

Cell wall organisation > hemicellulose > xyloglucan > biosynthesis > galactosyltransferase (XLT2) (1):
Sp2g25420
